Organism: Prevotella communis. Proteins placed by automatic annotation (unreviewed entries).

Sub-pathway: succinyl-CoA from propanoyl-CoA
Step 3 of 3: methylmalonyl-CoA mutase (EC 5.4.99.2). Genes: SAMN04487901_10514 (A0A1H0DXL1)
  (R)-methylmalonyl-CoA = succinyl-CoA [RHEA:22888]

Pathway: propanoyl-CoA degradation (metabolic intermediate metabolism) in Prevotella communis.
